Pathway: Pyruvate metabolism - Thermus brevis PS18
KEGG pathway tbf00620
Organism: Thermus brevis PS18
The steps and any description are KEGG's general ones. This genome's genes are matched to them by orthology.
Only part of this genome's gene assignments is listed here.
Class: Metabolism > Carbohydrate metabolism

Reactions
Pyruvate + Thiamin diphosphate => 2-(alpha-Hydroxyethyl)thiamine diphosphate. Pyruvate + Thiamin diphosphate <=> 2-(alpha-Hydroxyethyl)thiamine diphosphate + CO2 (R00014, EC 1.2.4.1). Catalysed by pyruvate dehydrogenase E1 component: aceE (KQ693_03185).
2-(alpha-Hydroxyethyl)thiamine diphosphate + Enzyme N6-(lipoyl)lysine <=> [Dihydrolipoyllysine-residue acetyltransferase] S-acetyldihydrolipoyllysine + Thiamin diphosphate (R03270, EC 1.2.4.1). Catalysed by pyruvate dehydrogenase E1 component: aceE.
Enzyme N6-(dihydrolipoyl)lysine <=> Enzyme N6-(lipoyl)lysine. Enzyme N6-(dihydrolipoyl)lysine + NAD+ <=> Enzyme N6-(lipoyl)lysine + NADH + H+ (R07618, EC 1.8.1.4). Catalysed by dihydrolipoyl dehydrogenase: lpdA (KQ693_03770), lpdA (KQ693_03935).
Pyruvate <=> Phosphoenolpyruvate. ATP + Pyruvate + Orthophosphate <=> AMP + Phosphoenolpyruvate + Diphosphate (R00206, EC 2.7.9.1). Catalysed by pyruvate, orthophosphate dikinase: ppdK (KQ693_08220).
Phosphoenolpyruvate => Pyruvate. ATP + Pyruvate <=> ADP + Phosphoenolpyruvate (R00200, EC 2.7.1.40). Catalysed by pyruvate kinase: pyk (KQ693_02580).
Acetyl-CoA => (R)-2-Hydroxybutane-1,2,4-tricarboxylate. Acetyl-CoA + H2O + 2-Oxoglutarate <=> (R)-2-Hydroxybutane-1,2,4-tricarboxylate + CoA (R00271, EC 2.3.3.14). Catalysed by homocitrate synthase: lysS (KQ693_03535).
Acetyl-CoA => Malonyl-CoA. ATP + Acetyl-CoA + HCO3- <=> ADP + Orthophosphate + Malonyl-CoA (R00742, EC 6.4.1.2). Catalysed by acetyl-CoA carboxylase, biotin carboxylase subunit: accC (KQ693_07880); acetyl-CoA carboxylase carboxyl transferase subunit beta: accD (KQ693_04090).
Phosphoenolpyruvate => Pyruvate. Nucleoside triphosphate + Pyruvate <=> NDP + Phosphoenolpyruvate (R02320, EC 2.7.1.40). Catalysed by pyruvate kinase: pyk.
(S)-Malate <=> Fumarate. (S)-Malate <=> Fumarate + H2O (R01082, EC 4.2.1.2). Catalysed by fumarate hydratase, class II: fumC (KQ693_07060).
